Coenzyme A biosynthesis in Parasulfuritortus cantonensis

Class: Cofactor biosynthesis. Proteins placed by automatic annotation (unreviewed entries).

Sub-pathway: CoA from (R)-pantothenate
Step 3 of 5: phosphopantothenoylcysteine decarboxylase (EC 4.1.1.36); phosphopantothenate--cysteine ligase (CTP) (EC 6.3.2.5). Genes: coaBC (EZJ19_13095, A0A4R1B8F6)
  N-[(R)-4-phosphopantothenoyl]-L-cysteine + H(+) = (R)-4'-phosphopantetheine + CO2 [RHEA:16793]
  (R)-4'-phosphopantothenate + L-cysteine + CTP = N-[(R)-4-phosphopantothenoyl]-L-cysteine + CMP + diphosphate + H(+) [RHEA:19397]
Step 5 of 5: dephospho-CoA kinase (EC 2.7.1.24). Genes: coaE (EZJ19_05375, A0A4V2NW77)
  3'-dephospho-CoA + ATP = ADP + CoA + H(+) [RHEA:18245]
